Organism: Gossypium anomalum. Proteins placed by automatic annotation (unreviewed entries).

Sub-pathway: L-homocysteine from S-adenosyl-L-homocysteine
Step 1 of 1: adenosylhomocysteinase (EC 3.13.2.1). Genes: CXB51_022806 (A0A8J5Y8X0), CXB51_026017 (A0A8J5YH70), CXB51_007855 (A0A8J5ZIL1), CXB51_025983 (A0A8J6CQS8), CXB51_006258 (A0A8J6D614)
  S-adenosyl-L-homocysteine + H2O = L-homocysteine + adenosine [RHEA:21708]

Pathway: L-homocysteine biosynthesis (amino-acid biosynthesis) in Gossypium anomalum.
